# Styrene degradation - Ectopseudomonas alcaliphila
KEGG pathway pall00643
Organism: Ectopseudomonas alcaliphila (Prokaryotes > Bacteria > other Gammaproteobacteria > Ectopseudomonas)
Derived from the reference map by orthology, which does not show that the pathway is active here.
Class: Metabolism > Xenobiotics biodegradation and metabolism

Reactions
- Homogentisate => 4-Maleylacetoacetate. Homogentisate + Oxygen <=> 4-Maleylacetoacetate (R02519, EC 1.13.11.5). Catalysed by homogentisate 1,2-dioxygenase: UYA_08935.
- 4-Maleylacetoacetate <=> 4-Fumarylacetoacetate (R03181, EC 5.2.1.2). Catalysed by maleylacetoacetate isomerase: UYA_08945.
- 4-Fumarylacetoacetate => Fumarate + Acetoacetate. Acetoacetate + Fumarate <=> 4-Fumarylacetoacetate + H2O (R01364, EC 3.7.1.2). Catalysed by fumarylacetoacetate (FAA) hydrolase: UYA_08940.
- Acrylic acid => Propenoyl-CoA. Acetyl-CoA + Acrylic acid <=> Acetate + Propenoyl-CoA (R05509, EC 2.8.3.12). Catalysed by glutaconate CoA-transferase, subunit A: UYA_20365; glutaconate CoA-transferase, subunit B: UYA_20360.
- Lactoyl-CoA => (S)-Lactate. Lactoyl-CoA + Acetate <=> (S)-Lactate + Acetyl-CoA (R05508, EC 2.8.3.1). Catalysed by propionate CoA-transferase: UYA_21680.
- Acrylamide => Acrylic acid. Acrylic acid + Ammonia <=> Acrylamide + H2O (R05551, EC 3.5.1.4). Catalysed by amidase: amiE (UYA_03920), UYA_08590.
- 3-Vinylcatechol => 2-Hydroxy-6-oxoocta-2,4,7-trienoate. 3-Vinylcatechol + Oxygen <=> 2-Hydroxy-6-oxoocta-2,4,7-trienoate (R05404, EC 1.13.11.2). Catalysed by catechol 2,3-dioxygenase: UYA_06705, UYA_06995, UYA_20170.
- 2-Hydroxy-6-oxoocta-2,4,7-trienoate => Acrylic acid + 2-Hydroxy-2,4-pentadienoate. 2-Hydroxy-6-oxoocta-2,4,7-trienoate + H2O <=> 2-Hydroxy-2,4-pentadienoate + Acrylic acid (R05362, EC 3.7.1.9). Catalysed by 2-hydroxymuconate-semialdehyde hydrolase: UYA_06715, UYA_06985, UYA_20160.
- 2-Phenylacetamide => Phenylacetic acid. 2-Phenylacetamide + H2O <=> Phenylacetic acid + Ammonia (R02540, EC 3.5.1.4). Catalysed by amidase: amiE, UYA_08590.
